Organism: Daucus carota
Source: MapMan bin assignment (PLAZA 5.0)

Genes assigned to this bin (7):
DCAR_028720, DCAR_023077, DCAR_004463, DCAR_013688, DCAR_016192, DCAR_000759, DCAR_024345

MapMan bin: Chromatin organisation > post-translational histone modification > histone phosphorylation > protein kinase (MLK)
Identifier: 12.3.5.2
Parent bin: Chromatin organisation > post-translational histone modification > histone phosphorylation
